Dimethylallyl diphosphate biosynthesis in Alteromonas portus

Class: Isoprenoid biosynthesis. Proteins placed by automatic annotation (unreviewed entries).

Sub-pathway: dimethylallyl diphosphate from (2E)-4-hydroxy-3-methylbutenyl diphosphate
Step 1 of 1: 4-hydroxy-3-methylbut-2-enyl diphosphate reductase (EC 1.17.7.4). Genes: ispH (E5672_11315, A0A4U0ZEB2)
  isopentenyl diphosphate + 2 oxidized [2Fe-2S]-[ferredoxin] + H2O = (2E)-4-hydroxy-3-methylbut-2-enyl diphosphate + 2 reduced [2Fe-2S]-[ferredoxin] + 2 H(+) [RHEA:24488]
  dimethylallyl diphosphate + 2 oxidized [2Fe-2S]-[ferredoxin] + H2O = (2E)-4-hydroxy-3-methylbut-2-enyl diphosphate + 2 reduced [2Fe-2S]-[ferredoxin] + 2 H(+) [RHEA:24825]
